# Carbon fixation pathways in prokaryotes - Halomonas qinghailakensis
KEGG pathway hqn00720
Organism: Halomonas qinghailakensis (Prokaryotes > Bacteria > other Gammaproteobacteria > Halomonas)
Derived from the reference map by orthology, which does not show that the pathway is active here.
Only part of this genome's gene assignments is listed here.
Class: Metabolism > Energy metabolism

Carbon fixation is an important pathway for autotrophs living in various environments. Plants and cyanobacteria fix CO2 as organic compounds using solar energy mainly by the reductive pentose phosphate cycle (also called Calvin cycle, Calvin-Benson cycle, or Calvin-Benson-Bassham cycle). There are, at least, five additional carbon fixation pathways known to exist in autotrophic bacteria and archaea, which differ in reducing compounds, energy source, and oxygen sensitivity of enzymes. (i) The reductive citric acid cycle (Arnon-Buchanan cycle) is found in microaerophiles and anaerobes, such as green sulfur bacteria. In one complete turn of this cycle, four molecules of CO2 are fixed by the enzymes that are sensitive to oxygen, resulting in the production of one molecule of oxaloacetate, which is itself an intermediate of the cycle. (ii) The reductive acetyl-CoA pathway (Wood-Ljungdahl pathway) is found in strictly anaerobic bacteria and archaea (Proteobacteria, Planctomycetes, Spirochaetes, and Euryarchaeota), some of which are methane-forming. A bifunctional enzyme, carbon monoxide dehydrogenase/acetyl-CoA synthase, catalyzes the reactions from CO2 to CO and from CO2 to a methyl group, and then to generate acetyl-CoA. (iii) The 3-hydroxypropionate bicycle is found in some green non-sulphur bacteria of the family Chloroflexaceae. In one complete turn of this bicycle, three molecules of bicarbonate are converted into one molecule of pyruvate. In addition, this bicycle provides the secondary benefit of useful intermediates for biosynthesis: acetyl-CoA, glyoxylate, and succinyl-CoA. (iv) The hydroxypropionate-hydroxybutyrate cycle is found in aerobic Crenarchaeota, Acidianus, Metallosphaera, and Sulfolobales. Some of the intermediates and the carboxylation reactions are the same as in the 3-hydroxypropionate bicycle. One complete turn of this cycle generates two molecules of acetyl-CoA, one of which is reutilized in the the cycle and the other is removed for cell material biosynthesis. (v) The dicarboxylate-hydroxybutyrate cycle was named after its intermediates: succinate (a kind of dicarboxylate) and hydroxybutyrate. This cycle has been found only in Ignicoccus hospitals, a strictly anaerobic hyperthermophilic archaea. Recent genome study suggests that this cycle may exist in Desulfurococcales (to which Ignicoccus belongs) and Thermoproteales (a taxon close to the origin of archaea). The first half of the cycle, from acetyl-CoA to succinate-CoA, corresponds to the reductive citric acid cycle and the latter half of the cycle, from succinate-CoA to two molecules of acetyl-CoA, corresponds to the hydroxypropionate-hydroxybutyrate cycle.

Reactions:
* Acetyl-CoA => Malonyl-CoA. ATP + Acetyl-CoA + HCO3- <=> ADP + Orthophosphate + Malonyl-CoA (R00742, EC 6.4.1.2). Catalysed by acetyl-CoA carboxylase, biotin carboxylase subunit: accC (M0220_15845); acetyl-CoA carboxylase carboxyl transferase subunit alpha: accA (M0220_10645); acetyl-CoA carboxylase carboxyl transferase subunit beta: accD (M0220_00205); acetyl-CoA carboxylase biotin carboxyl carrier protein: accB (M0220_15850).
* Succinate <=> Fumarate. Quinone + Succinate <=> Hydroquinone + Fumarate (R02164, EC 1.3.5.1). Catalysed by succinate dehydrogenase flavoprotein subunit: sdhA (M0220_02785); succinate dehydrogenase cytochrome b subunit: sdhC (M0220_02795); succinate dehydrogenase membrane anchor subunit: sdhD (M0220_02790).
* Fumarate <=> (S)-Malate. (S)-Malate <=> Fumarate + H2O (R01082, EC 4.2.1.2). Catalysed by fumarate hydratase, class I: M0220_16270; fumarate hydratase, class II: M0220_00095.
* Phosphoenolpyruvate => Oxaloacetate. Orthophosphate + Oxaloacetate <=> H2O + Phosphoenolpyruvate + CO2 (R00345, EC 4.1.1.31). Catalysed by phosphoenolpyruvate carboxylase: ppc (M0220_15270).
* Succinate => Succinyl-CoA. ATP + Succinate + CoA <=> ADP + Orthophosphate + Succinyl-CoA (R00405, EC 6.2.1.5). Catalysed by succinyl-CoA synthetase alpha subunit: sucD (M0220_02755); succinyl-CoA synthetase beta subunit: sucC (M0220_02760).
* 2-Oxoglutarate => Isocitrate. Isocitrate + NADP+ <=> 2-Oxoglutarate + CO2 + NADPH + H+ (R00267, EC 1.1.1.42). Catalysed by isocitrate dehydrogenase: M0220_02565.
* Isocitrate => cis-Aconitate. Isocitrate <=> cis-Aconitate + H2O (R01900, EC 4.2.1.3). Catalysed by aconitate hydratase 2 / 2-methylisocitrate dehydratase: acnB (M0220_17205); aconitate hydratase A / 2-methylisocitrate dehydratase: acnA (M0220_05405).
* cis-Aconitate => Citrate. Citrate <=> cis-Aconitate + H2O (R01325, EC 4.2.1.3). Catalysed by aconitate hydratase 2 / 2-methylisocitrate dehydratase: acnB; aconitate hydratase A / 2-methylisocitrate dehydratase: acnA.
* 10-Formyltetrahydrofolate => 5,10-Methenyltetrahydrofolate. 5,10-Methenyltetrahydrofolate + H2O <=> 10-Formyltetrahydrofolate + H+ (R01655, EC 3.5.4.9). Catalysed by methylenetetrahydrofolate dehydrogenase (NADP+) / methenyltetrahydrofolate cyclohydrolase: folD (M0220_16200).
* 5,10-Methenyltetrahydrofolate => 5,10-Methylenetetrahydrofolate. 5,10-Methylenetetrahydrofolate + NADP+ <=> 5,10-Methenyltetrahydrofolate + NADPH (R01220, EC 1.5.1.5). Catalysed by methylenetetrahydrofolate dehydrogenase (NADP+) / methenyltetrahydrofolate cyclohydrolase: folD.
* 5,10-Methylenetetrahydrofolate => 5-Methyltetrahydrofolate. 5-Methyltetrahydrofolate + NAD+ <=> 5,10-Methylenetetrahydrofolate + NADH + H+ (R07168, EC 1.5.1.54). Catalysed by methylenetetrahydrofolate reductase (NADH): metF (M0220_07380).
* Acetyl-CoA <=> Acetyl phosphate. Acetyl-CoA + Orthophosphate <=> CoA + Acetyl phosphate (R00230, EC 2.3.1.8). Catalysed by phosphate acetyltransferase: M0220_15745; phosphate acetyltransferase: pta (M0220_03270).

Modules complete in this genome:
* Phosphate acetyltransferase-acetate kinase pathway, acetyl-CoA => acetate (M00579)
